Selenocysteinyl-tRNA(Sec) biosynthesis in Nocardioides pocheonensis

Class: Aminoacyl-tRNA biosynthesis. Proteins placed by automatic annotation (unreviewed entries).

Sub-pathway: L-seryl-tRNA(Sec) from L-serine and tRNA(Sec)
Step 1 of 1: serine--tRNA ligase (EC 6.1.1.11). Genes: serS (EFL26_19250, A0A3N0GJS6)
  tRNA(Sec) + L-serine + ATP = L-seryl-tRNA(Sec) + AMP + diphosphate + H(+) [RHEA:42580]
  tRNA(Ser) + L-serine + ATP = L-seryl-tRNA(Ser) + AMP + diphosphate + H(+) [RHEA:12292]
